A KEGG organism pathway
Organism: Sporomusa aerivorans (Prokaryotes > Bacteria > other Bacillota > Sporomusa)
Derived from the reference map by orthology, which does not show that the pathway is active here.
Only part of this genome's gene assignments is listed here.

Reactions
* Urocanate => 4-Imidazolone-5-propanoate. 4-Imidazolone-5-propanoate <=> Urocanate + H2O (R02914, EC 4.2.1.49). Catalysed by urocanate hydratase: hutU (SATMO3_42600).

Name of this pathway: Histidine metabolism - Sporomusa aerivorans
KEGG pathway saei00340
Class: Metabolism > Amino acid metabolism
